Organism: Tarenaya hassleriana
Source: MapMan bin assignment (PLAZA 5.0)

E1 subcomplex (4):
THA.LOC104801350, THA.LOC104812671, THA.LOC104814305, THA.LOC104825902

Dihydrolipoamide acetyltransferase component E2 (3):
THA.LOC104805952, THA.LOC104825703, THA.LOC104813373

Dihydrolipoamide component E3 (2):
THA.LOC104821792, THA.LOC104820298

MapMan bin: Lipid metabolism > fatty acid biosynthesis > acetyl-CoA generation > plastidial pyruvate dehydrogenase complex
Identifier: 5.1.2.2
Parent bin: Lipid metabolism > fatty acid biosynthesis > acetyl-CoA generation
Child terms with annotated genes: Lipid metabolism > fatty acid biosynthesis > acetyl-CoA generation > plastidial pyruvate dehydrogenase complex > E1 pyruvate dehydrogenase subcomplex (4); Lipid metabolism > fatty acid biosynthesis > acetyl-CoA generation > plastidial pyruvate dehydrogenase complex > dihydrolipoamide acetyltransferase component E2 (3); Lipid metabolism > fatty acid biosynthesis > acetyl-CoA generation > plastidial pyruvate dehydrogenase complex > dihydrolipoamide dehydrogenase component E3 (2)
